# Cytoskeleton organisation > microfilament network > actin organisation > regulator protein (SCAB)

Organism: Eragrostis curvula
Source: MapMan bin assignment (PLAZA 5.0)

Genes assigned to this bin (4):
EJB05_06491 EJB05_10882 EJB05_16577 EJB05_16624

Identifier: 20.2.3.1
Parent bin: Cytoskeleton organisation > microfilament network > actin organisation
